Adenosylcobalamin biosynthesis in Barrientosiimonas humi

Class: Cofactor biosynthesis. Proteins placed by automatic annotation (unreviewed entries).

Sub-pathway: adenosylcobalamin from cob(II)yrinate a,c-diamide
Step 2 of 7: corrinoid adenosyltransferase (EC 2.5.1.17). Genes: FB554_0613 (A0A542X9G6)
  2 cob(II)yrinate a,c diamide + reduced [electron-transfer flavoprotein] + 2 ATP = 2 adenosylcob(III)yrinate a,c-diamide + 2 triphosphate + oxidized [electron-transfer flavoprotein] + 3 H(+) [RHEA:11528]
  2 cob(II)alamin + reduced [electron-transfer flavoprotein] + 2 ATP = 2 adenosylcob(III)alamin + 2 triphosphate + oxidized [electron-transfer flavoprotein] + 3 H(+) [RHEA:28671]
Step 5 of 7: adenosylcobinamide-phosphate guanylyltransferase (EC 2.7.7.62); adenosylcobinamide kinase (EC 2.7.1.156). Genes: FB554_1012 (A0A542XAL2)
  adenosylcob(III)inamide phosphate + GTP + H(+) = adenosylcob(III)inamide-GDP + diphosphate [RHEA:22712]
  adenosylcob(III)inamide + GTP = adenosylcob(III)inamide phosphate + GDP + H(+) [RHEA:15765]
  adenosylcob(III)inamide + ATP = adenosylcob(III)inamide phosphate + ADP + H(+) [RHEA:15769]
Step 7 of 7: adenosylcobinamide-GDP ribazoletransferase (EC 2.7.8.26). Genes: cobS (FB554_1951, A0A542XD92)
  alpha-ribazole 5'-phosphate + adenosylcob(III)inamide-GDP = adenosylcob(III)alamin 5'-phosphate + GMP + H(+) [RHEA:23560]
  alpha-ribazole + adenosylcob(III)inamide-GDP = adenosylcob(III)alamin + GMP + H(+) [RHEA:16049]
